# Cell wall organisation > cellulose > cellulose synthase complex (CSC) > CSC components

Organism: Setaria italica
Source: MapMan bin assignment (PLAZA 5.0)

Cell wall organisation > cellulose > cellulose synthase complex (CSC) > CSC components > cellulose synthase (CesA) (14):
- Seita.2G080900
- Seita.2G099400
- Seita.2G115400
- Seita.2G209100
- Seita.3G102600
- Seita.4G211600
- Seita.4G213700
- Seita.4G223900
- Seita.5G122700
- Seita.5G319100
- Seita.6G052500
- Seita.9G020600
- Seita.9G043900
- Seita.9G227400

Cell wall organisation > cellulose > cellulose synthase complex (CSC) > CSC components > class-A endo-1,4-beta-glucanase (KOR) (4):
Seita.7G152700, Seita.7G152900, Seita.9G101500, Seita.9G416600

Identifier: 21.1.1.1
Parent bin: Cell wall organisation > cellulose > cellulose synthase complex (CSC)
Child terms with annotated genes: Cell wall organisation > cellulose > cellulose synthase complex (CSC) > CSC components > cellulose synthase (CesA) (14); Cell wall organisation > cellulose > cellulose synthase complex (CSC) > CSC components > class-A endo-1,4-beta-glucanase (KOR) (4)
